Complex: Predicted complex AAC3-GPP2
Organism: Saccharomyces cerevisiae S288C
Complex Portal accession: CPX-27906

Components:
- AAC3 (ADP/ATP translocase 3, UniProt P18238)
- GPP2 (Glycerol-1-phosphate phosphohydrolase 2, UniProt P40106)

Evidence: machine learning method evidence used in automatic assertion (ECO:0008004)